# C5-Branched dibasic acid metabolism - Roseateles amylovorans
KEGG pathway roi00660
Organism: Roseateles amylovorans (Prokaryotes > Bacteria > Betaproteobacteria > Roseateles)
Genes are placed on KEGG's reference pathway by orthology. The organism may not use every step.
Only part of this genome's gene assignments is listed here.
Class: Metabolism > Carbohydrate metabolism

Isoleucine biosynthesis, pyruvate => 2-oxobutanoate (module M00535, partly present):
1. Pyruvate => (R)-2-Methylmalate. Reaction R07399.
2. (R)-2-Methylmalate <=> 2-Methylmaleate. (R)-2-Methylmalate <=> 2-Methylmaleate + H2O (R03896, EC 4.2.1.35). Catalysed by 3-isopropylmalate/(R)-2-methylmalate dehydratase large subunit: leuC (N4261_10290); 3-isopropylmalate/(R)-2-methylmalate dehydratase small subunit: leuD (N4261_10295).
3. 2-Methylmaleate <=> D-erythro-3-Methylmalate. 2-Methylmaleate + H2O <=> D-erythro-3-Methylmalate (R03898, EC 4.2.1.35). Catalysed by 3-isopropylmalate/(R)-2-methylmalate dehydratase large subunit: leuC; 3-isopropylmalate/(R)-2-methylmalate dehydratase small subunit: leuD.
4. D-erythro-3-Methylmalate <=> 2-Oxobutanoate. 2-Oxobutanoate + CO2 + NADH + H+ <=> D-erythro-3-Methylmalate + NAD+ (R00994, EC 1.1.1.85). Catalysed by 3-isopropylmalate dehydrogenase: leuB (N4261_10300).

Further reactions:
* Pyruvate => (S)-2-Acetolactate. (S)-2-Acetolactate + CO2 <=> 2 Pyruvate (R00226, EC 2.2.1.6). Catalysed by acetolactate synthase I/II/III large subunit: N4261_08785, N4261_19155; acetolactate synthase I/III small subunit: ilvN (N4261_19150).
* Itaconate <=> Itaconyl-CoA. ATP + Itaconate + CoA <=> ADP + Orthophosphate + Itaconyl-CoA (R02404, EC 6.2.1.5). Catalysed by succinyl-CoA synthetase alpha subunit: sucD (N4261_25130); succinyl-CoA synthetase beta subunit: sucC (N4261_25135).
